MapMan bin: Nutrient uptake > nitrogen assimilation > nitrate uptake system > nitrate-CPK-NLP signalling network > nitrate response regulator kinase (CPK10/30)
Species: Citrus clementina
Database: MapMan bin assignment (PLAZA 5.0)
Identifier: 25.1.2.4.1
Parent bin: Nutrient uptake > nitrogen assimilation > nitrate uptake system > nitrate-CPK-NLP signalling network

Genes assigned to this bin (1):
- LOC18048597 (calcium-dependent protein kinase 10)
